# Chromatin organisation > nucleosome remodeling > other chromatin remodeling activities > Rad5/16-like group > chromatin remodeling factor (Rad5)

Organism: Cucumis sativus
Source: MapMan bin assignment (MapMan store resource 536)

Genes assigned to this bin (2):
- csav3_1g014470
- csav3_3g012370

Identifier: 12.4.8.3.1
Parent bin: Chromatin organisation > nucleosome remodeling > other chromatin remodeling activities > Rad5/16-like group
